Gut microbiome atlas model msp_1388: Pentose and glucuronate interconversions
Organism: unclassified Coprococcus (metagenomic species pangenome msp_1388)
9 reactions.
The model file names no subsystems; reactions are grouped by the subsystem or pathway that their identifiers have in BiGG, VMH, KEGG or MetaCyc, so a group may be only a fragment of its pathway.

1. 2,5-dioxopentanoate:NADP+ 5-oxidoreductase, EC 1.2.1.26
   H2O + NADP + 2,5-Dioxopentanoate -> NADPH + 2-Oxoglutarate + 2 H+  (cytosol)

2. UTP:alpha-D-glucose-1-phosphate uridylyltransferase, EC 2.7.7.9
   UTP + Glucose-1-phosphate <-> PPi + UDP-glucose  (cytosol)

3. UDPglucose:NAD+ oxidoreductase, EC 1.1.1.22
   H2O + 2 NAD + UDP-glucose -> 2 NADH + 3 H+ + UDPglucuronate  (cytosol)

4. D-xylose:NAD+ 1-oxidoreductase, EC 1.1.1.175, 1.1.1.121
   NAD + Xylose <-> NADH + H+ + D-Xylonolactone  (cytosol)

5. D-xylose:NADP+ 1-oxidoreductase, EC 1.1.1.179
   NADP + Xylose <-> NADPH + H+ + D-Xylonolactone  (cytosol)

6. ATP:D-xylulose 5-phosphotransferase, EC 2.7.1.17
   ATP + D-Lyxulose -> ADP + D-Xylulose5-phosphate  (cytosol)

7. L-Arabinose ketol-isomerase, EC 5.3.1.4
   L-Arabinose <-> L-Ribulose  (cytosol)

8. ATP:L-rhamnulose 1-phosphotransferase, EC 2.7.1.5
   ATP + L-Lyxulose <-> ADP + L-Xylulose 1-phosphate  (cytosol)

9. L-Xylulose 1-phosphate lactaldehyde-lyase, EC 4.1.2.19
   L-Xylulose 1-phosphate -> Glycerone-phosphate + Glycolaldehyde  (cytosol)